Organism: Williamsia sterculiae. Proteins placed by automatic annotation (unreviewed entries).

Sub-pathway: sulfite from sulfate
Step 1 of 3: sulfate adenylyltransferase (EC 2.7.7.4); adenylyl-sulfate kinase (EC 2.7.1.25). Genes: cysC (SAMN05445060_0834, A0A1N7DR46)
  sulfate + ATP + H(+) = adenosine 5'-phosphosulfate + diphosphate [RHEA:18133]
  adenosine 5'-phosphosulfate + ATP = 3'-phosphoadenylyl sulfate + ADP + H(+) [RHEA:24152]

Pathway: hydrogen sulfide biosynthesis (sulfur metabolism) in Williamsia sterculiae.
